Path2Models BMID000000140726: Citrate cycle (TCA cycle)
Organism: Thalassiosira pseudonana CCMP1335
21 reactions and 27 genes.
The model assigns no subsystems; reactions are grouped by the KEGG pathway of their KEGG reaction, so a group may be only a fragment of its pathway. Arrows are two-way because the pipeline did not curate directions.

reaction | equation | compartment | EC | gene rule | PMID
pyruvate:thiamin diphosphate acetaldehydetransferase (decarboxylating) | H(+) + H(+) + pyruvate + Thiamine diphosphate ⇌ CO(2) + 2-Hydroxyethyl-ThPP | intracellular | 1.2.4.1, 2.2.1.6, 4.1.1.1 | THAPSDRAFT_16169 or PDHA1 or PDHB1 or THAPSDRAFT_23175 or LAT1_2 or DLDH2 or LAT2 or LPD or THAPSDRAFT_547 | -
R03270 | H(+) + [Dihydrolipoyllysine-residue acetyltransferase] S-acetyldihydrolipoyllysine + Thiamine diphosphate ⇌ 2-Hydroxyethyl-ThPP + Enzyme N6-(lipoyl)lysine | intracellular | 1.2.4.1 | THAPSDRAFT_16169 or PDHA1 or PDHB1 or LAT1_2 or DLDH2 or LAT2 or LPD or THAPSDRAFT_547 | -
enzyme N6-(dihydrolipoyl)lysine:NAD+ oxidoreductase | H(+) + NADH(2-) + Enzyme N6-(lipoyl)lysine ⇌ dihydrolipoylprotein + NAD(+) | intracellular | 1.8.1.4 | DLDH2 or LPD or THAPSDRAFT_269718 or THAPSDRAFT_36971 or THAPSDRAFT_32067 or THAPSDRAFT_36291 or THAPSDRAFT_795 or THAPSDRAFT_16169 or LAT1_2 or LAT2 or PDHA1 or THAPSDRAFT_547 or PDHB1 | -
acetyl-CoA:enzyme N6-(dihydrolipoyl)lysine S-acetyltransferase | dihydrolipoylprotein + acetyl-CoA(4-) ⇌ CoA + [Dihydrolipoyllysine-residue acetyltransferase] S-acetyldihydrolipoyllysine | intracellular | 2.3.1.12 | LAT1_2 or LAT2 or THAPSDRAFT_547 or THAPSDRAFT_16169 or DLDH2 or PDHA1 or LPD or PDHB1 | -
succinyl-CoA:enzyme N6-(dihydrolipoyl)lysine S-succinyltransferase | dihydrolipoylprotein + succinyl-CoA(5-) ⇌ CoA + [Dihydrolipoyllysine-residue succinyltransferase] S-succinyldihydrolipoyllysine | intracellular | 2.3.1.61 | THAPSDRAFT_36971 or DLDH2 or THAPSDRAFT_269718 or LPD | -
R03316 | [Dihydrolipoyllysine-residue succinyltransferase] S-succinyldihydrolipoyllysine + Thiamine diphosphate ⇌ 3-Carboxy-1-hydroxypropyl-ThPP + Enzyme N6-(lipoyl)lysine | intracellular | 1.2.4.2 | THAPSDRAFT_269718 | -
R00621 | 2 H(+) + 2-oxoglutarate + Thiamine diphosphate ⇌ CO(2) + 3-Carboxy-1-hydroxypropyl-ThPP | intracellular | 1.2.4.2 | THAPSDRAFT_269718 | -
pyruvate:ferredoxin 2-oxidoreductase (CoA-acetylating) | H(+) + CO(2) + reduced ferredoxin + acetyl-CoA(4-) ⇌ CoA + oxidized ferredoxin + pyruvate | intracellular | 1.2.7.-, 1.2.7.1 | THAPSDRAFT_16169 or LAT1_2 or DLDH2 or LAT2 or PDHA1 or LPD or THAPSDRAFT_547 or PDHB1 | -
2-oxoglutarate:ferredoxin oxidoreductase (decarboxylating) | 2 H(+) + CO(2) + 2 reduced ferredoxin + succinyl-CoA(5-) ⇌ CoA + 2 oxidized ferredoxin + 2-oxoglutarate | intracellular | 1.2.7.3 | DLDH2 or THAPSDRAFT_269718 or LPD or THAPSDRAFT_36971 | -
Pyruvate:carbon-dioxide ligase (ADP-forming) | pyruvate + ATP + bicarbonate ⇌ H(+) + oxaloacetate + ADP + phosphate | intracellular | 6.4.1.1 | THAPSDRAFT_11075 or THAPSDRAFT_269908 | -
acetyl-CoA:oxaloacetate C-acetyltransferase (thioester-hydrolysing) | H2O + acetyl-CoA(4-) + oxaloacetate ⇌ H(+) + CoA + citrate | intracellular | 2.3.3.1, 2.3.3.3, 4.1.3.7 | CSN1 | -
acetyl-CoA:oxaloacetate C-acetyltransferase [(pro-S)-carboxymethyl-forming, ADP-phosphorylating] | CoA + citrate + ATP ⇌ acetyl-CoA(4-) + oxaloacetate + ADP + phosphate | intracellular | 2.3.3.8, 4.1.3.6 | CSN1 | -
(S)-malate:NAD+ oxidoreductase | H(+) + NADH(2-) + oxaloacetate ⇌ NAD(+) + (S)-malate | intracellular | 1.1.1.299, 1.1.1.37, 1.1.1.38 | MDH1 or THAPS_41425 | -
(S)-malate hydro-lyase (fumarate-forming) | H2O + fumarate(2-) ⇌ (S)-malate | intracellular | 4.2.1.2 | FUM1 or THAPSDRAFT_24123 | -
ATP:oxaloacetate carboxy-lyase (transphosphorylating;phosphoenolpyruvate-forming) | CO(2) + ADP + phosphoenolpyruvate ⇌ ATP + oxaloacetate | intracellular | 4.1.1.49 | PPC2 | -
GTP:oxaloacetate carboxy-lyase (adding GTP;phosphoenolpyruvate-forming) | H(+) + oxaloacetate + GTP ⇌ CO(2) + GDP(2-) + phosphoenolpyruvate | intracellular | 4.1.1.32 | PPC2 | -
ITP:oxaloacetate carboxy-lyase (adding ITP; phosphoenolpyruvate-forming) | H(+) + CO(2) + phosphoenolpyruvate + IDP ⇌ ITP(3-) + oxaloacetate | intracellular | 4.1.1.32, 4.1.1.49 | PPC2 | -
Succinate:CoA ligase (IDP-forming) | H(+) + phosphate + IDP + succinyl-CoA(5-) ⇌ CoA + succinate(2-) + ITP(3-) | intracellular | 6.2.1.4 | SCS1 or SCS2 | -
Succinate:CoA ligase (ADP-forming) | ADP + phosphate + succinyl-CoA(5-) ⇌ CoA + succinate(2-) + ATP | intracellular | 6.2.1.4, 6.2.1.5 | SCS1 or SCS2 | -
Succinate:CoA ligase (GDP-forming) | H(+) + CoA + succinate(2-) + GTP ⇌ GDP(2-) + phosphate + succinyl-CoA(5-) | intracellular | 6.2.1.4 | SCS1 or SCS2 | -
Succinate:ubiquinone oxidoreductase | succinate(2-) + Ubiquinone ⇌ Ubiquinol + fumarate(2-) | intracellular | 1.3.5.1 | SDH1 or THAPSDRAFT_42475 or THAPSDRAFT_9849 | -